# Protein homeostasis > ubiquitin-proteasome system > membrane-associated protein degradation

Organism: Helianthus annuus
Source: MapMan bin assignment (PLAZA 5.0)

Protein homeostasis > ubiquitin-proteasome system > membrane-associated protein degradation > CDC48-NPL4-UFD1 chaperone complex (18):
HanXRQChr01g0027621 HanXRQChr02g0033161 HanXRQChr05g0137571 HanXRQChr10g0294171 HanXRQChr11g0321411 HanXRQChr11g0321461 HanXRQChr11g0321481 HanXRQChr11g0321491 HanXRQChr11g0321501 HanXRQChr11g0321511 HanXRQChr11g0321531 HanXRQChr11g0334841 HanXRQChr11g0346421 HanXRQChr11g0350361 HanXRQChr14g0452581 HanXRQChr14g0454481 HanXRQChr14g0458361 HanXRQChr17g0568381

Protein homeostasis > ubiquitin-proteasome system > membrane-associated protein degradation > ER-associated protein degradation (ERAD) (37):
- HanXRQChr02g0048341
- HanXRQChr03g0063361
- HanXRQChr03g0068961
- HanXRQChr03g0088831
- HanXRQChr05g0129601
- HanXRQChr05g0160221
- HanXRQChr07g0191391
- HanXRQChr08g0216571
- HanXRQChr08g0220481
- HanXRQChr09g0238801
- HanXRQChr09g0241861
- HanXRQChr09g0254821
- HanXRQChr09g0258171
- HanXRQChr09g0264141
- HanXRQChr09g0274271
- HanXRQChr11g0334621
- HanXRQChr12g0370031
- HanXRQChr12g0370041
- HanXRQChr13g0426591
- HanXRQChr14g0442441
- HanXRQChr14g0456281
- HanXRQChr14g0461241
- HanXRQChr15g0471231
- HanXRQChr15g0476471
- HanXRQChr15g0477171
- HanXRQChr15g0487081
- HanXRQChr15g0488441
- HanXRQChr15g0492431
- HanXRQChr16g0499511
- HanXRQChr16g0516041
- HanXRQChr17g0544001
- HanXRQChr17g0545731
- HanXRQChr17g0549351
- HanXRQChr17g0549531
- HanXRQChr17g0552171
- HanXRQChr17g0559151
- HanXRQChr17g0567641

Protein homeostasis > ubiquitin-proteasome system > membrane-associated protein degradation > chloroplast-associated protein degradation (CHLORAD) (2):
- HanXRQChr14g0431721
- HanXRQChr10g0282971

Protein homeostasis > ubiquitin-proteasome system > membrane-associated protein degradation > lipid droplet-associated protein degradation (LDAD) (3):
- HanXRQChr02g0047191
- HanXRQChr07g0189261
- HanXRQChr13g0415531

Protein homeostasis > ubiquitin-proteasome system > membrane-associated protein degradation > inner nuclear membrane-associated protein degradation (INMAD) (2):
HanXRQChr15g0470811, HanXRQChr04g0126921

Identifier: 19.2.4
Parent bin: Protein homeostasis > ubiquitin-proteasome system
Child terms with annotated genes: Protein homeostasis > ubiquitin-proteasome system > membrane-associated protein degradation > CDC48-NPL4-UFD1 chaperone complex (18); Protein homeostasis > ubiquitin-proteasome system > membrane-associated protein degradation > ER-associated protein degradation (ERAD) (37); Protein homeostasis > ubiquitin-proteasome system > membrane-associated protein degradation > chloroplast-associated protein degradation (CHLORAD) (2); Protein homeostasis > ubiquitin-proteasome system > membrane-associated protein degradation > lipid droplet-associated protein degradation (LDAD) (3); Protein homeostasis > ubiquitin-proteasome system > membrane-associated protein degradation > inner nuclear membrane-associated protein degradation (INMAD) (2)
